AGORA2 Bacillus licheniformis 5NAP23: Glycine, serine, alanine, and threonine metabolism
Organism: Bacillus licheniformis 5NAP23
22 reactions and 24 genes.

1. aspartate kinase, irreversible
   L-aspartate + ATP -> 4-Phospho-L-aspartate + ADP  (cytosol)
   Genes: Bacillus_licheniformis_5NAP23__.RAST.CDS.3502 or Bacillus_licheniformis_5NAP23__.RAST.CDS.2315 or Bacillus_licheniformis_5NAP23__.RAST.CDS.1056

2. aspartate-semialdehyde dehydrogenase, EC 1.2.1.11
   L-Aspartate 4-semialdehyde + NADP+ + phosphate <-> 4-Phospho-L-aspartate + H+ + NADPH  (cytosol)
   Genes: Bacillus_licheniformis_5NAP23__.RAST.CDS.3503
   MetaNetX MNXR832

3. betaine-aldehyde dehydrogenase, EC 1.2.1.8
   betaine aldehyde + H2O + NAD+ -> glycine betaine + 2 H+ + NADH  (cytosol)
   Genes: Bacillus_licheniformis_5NAP23__.RAST.CDS.1668
   Rhea 15308; KEGG R02565; MetaNetX MNXR96237

4. betaine-aldehyde dehydrogenase, EC 1.2.1.8
   betaine aldehyde + H2O + NADP+ -> glycine betaine + 2 H+ + NADPH  (cytosol)
   Genes: Bacillus_licheniformis_5NAP23__.RAST.CDS.1668
   Rhea 30070; KEGG R02566; MetaNetX MNXR96238

5. homoserine dehydrogenase (NADH), EC 1.1.1.3
   L-homoserine + NAD+ <-> L-Aspartate 4-semialdehyde + H+ + NADH  (cytosol)
   Genes: Bacillus_licheniformis_5NAP23__.RAST.CDS.1527
   MetaNetX MNXR3044

6. homoserine dehydrogenase (NADPH), EC 1.1.1.3
   L-homoserine + NADP+ <-> L-Aspartate 4-semialdehyde + H+ + NADPH  (cytosol)
   Genes: Bacillus_licheniformis_5NAP23__.RAST.CDS.1527
   MetaNetX MNXR3045

7. homoserine kinase, EC 2.7.1.39
   ATP + L-homoserine -> ADP + H+ + O-phosphonato-L-homoserine(2-)  (cytosol)
   Genes: Bacillus_licheniformis_5NAP23__.RAST.CDS.1529
   Rhea 13988; KEGG R01771; MetaNetX MNXR100737

8. Threonine Synthase, EC 4.2.3.1
   H2O + O-phosphonato-L-homoserine(2-) -> phosphate + L-threonine  (cytosol)
   Genes: Bacillus_licheniformis_5NAP23__.RAST.CDS.2549 or Bacillus_licheniformis_5NAP23__.RAST.CDS.1528
   KEGG R01466; MetaNetX MNXR104846

9. L-threonine dehydrogenase, EC 1.1.1.103
   NAD+ + L-threonine -> L-2-amino-3-oxobutanoic acid + H+ + NADH  (cytosol)
   Genes: Bacillus_licheniformis_5NAP23__.RAST.CDS.3479
   MetaNetX MNXR69968

10. glycine C-acetyltransferase, EC 2.3.1.29
   Acetyl-CoA + Glycine <-> L-2-amino-3-oxobutanoic acid + CoA  (cytosol)
   Genes: Bacillus_licheniformis_5NAP23__.RAST.CDS.3478
   MetaNetX MNXR69171

11. L-Threonine Deaminase, EC 4.3.1.19
   L-threonine -> 2-Oxobutanoate + Ammonium  (cytosol)
   Genes: Bacillus_licheniformis_5NAP23__.RAST.CDS.3043
   KEGG R00996; MetaNetX MNXR104714

12. 3-Phospho-D-glycerateNAD+ 2-oxidoreductase, EC 1.1.1.95
   3-Phospho-D-glycerate + NAD+ <-> 3-phosphonatooxypyruvate(3-) + H+ + NADH  (cytosol)
   Genes: Bacillus_licheniformis_5NAP23__.RAST.CDS.2903 or Bacillus_licheniformis_5NAP23__.RAST.CDS.131
   MetaNetX MNXR4184

13. Phosphoserine Transaminase, EC 2.6.1.52
   3-phosphonatooxypyruvate(3-) + L-glutamate -> 2-Oxoglutarate + O-Phospho-L-serine  (cytosol)
   Genes: Bacillus_licheniformis_5NAP23__.RAST.CDS.4327
   Rhea 14332; KEGG R04173; MetaNetX MNXR103225

14. Phosphoserine Phosphatase (L-Serine), EC 3.1.3.3
   H2O + O-Phospho-L-serine -> phosphate + L-serine  (cytosol)
   Genes: Bacillus_licheniformis_5NAP23__.RAST.CDS.950
   Rhea 21211; KEGG R00582; MetaNetX MNXR103260

15. glycine hydroxymethyltransferase
   L-serine + 5,6,7,8-Tetrahydrofolate -> Glycine + H2O + 5,10-Methylenetetrahydrofolate  (cytosol)
   Genes: Bacillus_licheniformis_5NAP23__.RAST.CDS.368

16. glycine-cleavage complex, EC 1.4.4.2
   Glycine + H+ + Lipoylprotein -> S-Aminomethyldihydrolipoylprotein + CO2  (cytosol)
   Genes: Bacillus_licheniformis_5NAP23__.RAST.CDS.2710 or Bacillus_licheniformis_5NAP23__.RAST.CDS.2709
   MetaNetX MNXR55549

17. glycine cleavage complex, EC 2.1.2.10
   S-Aminomethyldihydrolipoylprotein + 5,6,7,8-Tetrahydrofolate -> Dihydrolipolprotein + 5,10-Methylenetetrahydrofolate + Ammonium  (cytosol)
   Genes: Bacillus_licheniformis_5NAP23__.RAST.CDS.1476 and Bacillus_licheniformis_5NAP23__.RAST.CDS.2708
   MetaNetX MNXR82977

18. glycine-cleavage complex, EC 1.8.1.4
   Dihydrolipolprotein + NAD+ -> H+ + Lipoylprotein + NADH  (cytosol)
   Genes: (unknown gene and Bacillus_licheniformis_5NAP23__.RAST.CDS.1476) or (Bacillus_licheniformis_5NAP23__.RAST.CDS.2710 and Bacillus_licheniformis_5NAP23__.RAST.CDS.2709 and Bacillus_licheniformis_5NAP23__.RAST.CDS.1476)
   MetaNetX MNXR2572

19. serine-pyruvate aminotransferase, EC 2.6.1.51
   Pyruvate + L-serine <-> L-alanine + 3-hydroxypyruvate  (cytosol)
   Genes: Bacillus_licheniformis_5NAP23__.RAST.CDS.1505 and Bacillus_licheniformis_5NAP23__.RAST.CDS.1505
   KEGG R00585; MetaNetX MNXR104504

20. glycerate dehydrogenase, EC 1.1.1.29
   H+ + 3-hydroxypyruvate + NADH <-> D-glycerate + NAD+  (cytosol)
   Genes: Bacillus_licheniformis_5NAP23__.RAST.CDS.148 or Bacillus_licheniformis_5NAP23__.RAST.CDS.1526
   MetaNetX MNXR2769

21. Glycerate dehydrogenase (NADP), EC 1.1.1.79, 1.1.1.81
   H+ + 3-hydroxypyruvate + NADPH <-> D-glycerate + NADP+  (cytosol)
   Genes: Bacillus_licheniformis_5NAP23__.RAST.CDS.1526 or Bacillus_licheniformis_5NAP23__.RAST.CDS.148
   MetaNetX MNXR3016

22. phosphoserine phosphatase (d_Serine), EC 3.1.3.3
   H2O + D-O-Phosphoserine -> phosphate + D-serine  (cytosol)
   Genes: Bacillus_licheniformis_5NAP23__.RAST.CDS.950
   MetaNetX MNXR4485